Selenocysteinyl-tRNA(Sec) biosynthesis in Pantoea alhagi

Class: Aminoacyl-tRNA biosynthesis. Proteins placed by automatic annotation (unreviewed entries).

Sub-pathway: L-seryl-tRNA(Sec) from L-serine and tRNA(Sec)
Step 1 of 1: serine--tRNA ligase (EC 6.1.1.11). Genes: serS (B1H58_00240, A0A1W6B0G4)
  tRNA(Sec) + L-serine + ATP = L-seryl-tRNA(Sec) + AMP + diphosphate + H(+) [RHEA:42580]
  tRNA(Ser) + L-serine + ATP = L-seryl-tRNA(Ser) + AMP + diphosphate + H(+) [RHEA:12292]
